Aeromonas veronii AV040
=======================

Carbohydrate-active enzymes of this genome, by CAZy family (locus or protein name [GenBank protein]).
Taxonomy ID: 654
Lineage: cellular organisms; Bacteria; Pseudomonadati; Pseudomonadota; Gammaproteobacteria; Aeromonadales; Aeromonadaceae; Aeromonas
Glycoside Hydrolases (GH) in 39 proteins; GlycosylTransferases (GT) in 28 proteins; Carbohydrate Esterases (CE) in 3 proteins; Auxiliary Activitys (AA) in 1 proteins; Carbohydrate-Binding Modules (CBM) in 16 proteins

GH1
  MYF86_15975 [UPK53976.1]
GH2
  MYF86_03620 [UPK55468.1]
  MYF86_05160 (EbgA) [UPK55740.1]
GH4
  MYF86_04740 [UPK55671.1]
GH9
  MYF86_19145 [UPK54570.1]
GH13
  MYF86_19485 [UPK54626.1]
  MYF86_10080 [UPK56639.1]
  MYF86_14365 [UPK53668.1]
GH18+CBM5+CBM5
  MYF86_20180 [UPK54748.1]
GH18+CBM5+CBM73
  MYF86_04620 [UPK55647.1]
GH20
  MYF86_19155 [UPK54572.1]
  MYF86_11630 [UPK53168.1]
GH23
  MYF86_01380 (MltC) [UPK55064.1]
  MYF86_08395 [UPK56324.1]
  MYF86_06055 [UPK56780.1]
  MYF86_18095 [UPK56871.1]
GH23+CBM50+CBM50+CBM50
  MYF86_17970 [UPK54349.1]
GH32
  MYF86_09290 [UPK56493.1]
  MYF86_11255 [UPK53096.1]
GH36
  MYF86_15275 [UPK53840.1]
  MYF86_09280 [UPK56491.1]
GH38
  MYF86_13150 (MngB) [UPK53450.1]
GH63
  MYF86_19320 (YgjK) [UPK54602.1]
GH73
  MYF86_11985 (FlgJ) [UPK53234.1]
GH84
  MYF86_11405 [UPK53124.1]
GH92
  MYF86_17710 [UPK54303.1]
  MYF86_17705 [UPK54302.1]
  MYF86_17720 [UPK54305.1]
GH102
  MYF86_14330 (MltA) [UPK53661.1]
GH103
  MYF86_19955 (MltB) [UPK54714.1]
  MYF86_11690 (MltB) [UPK53180.1]
GHnc
  MYF86_00330 [UPK54876.1]
  MYF86_14860 (MltG) [UPK53762.1]
GT1
  MYF86_07850 [UPK56224.1]
GT2
  MYF86_15605 [UPK53904.1]
  MYF86_11125 [UPK53071.1]
  MYF86_04980 [UPK55712.1]
  MYF86_11060 [UPK53058.1]
  MYF86_06920 (PgaC) [UPK56054.1]
GT4
  MYF86_03855 [UPK55512.1]
  MYF86_15525 [UPK53888.1]
  MYF86_15600 [UPK53903.1]
  MYF86_11135 [UPK53073.1]
GT4+CE4
  MYF86_03880 [UPK55517.1]
GT4+GT4
  MYF86_11040 [UPK53054.1]
GT5
  MYF86_06760 (GlgA) [UPK56022.1]
GT9
  MYF86_04975 [UPK55711.1]
  MYF86_04075 [UPK55550.1]
  MYF86_04985 (WaaF) [UPK55713.1]
GT19
  MYF86_09805 (LpxB) [UPK56587.1]
GT28
  MYF86_02415 (MurG) [UPK55252.1]
GT51
  MYF86_17305 (PbpC) [UPK54225.1]
  MYF86_13880 (MtgA) [UPK56832.1]
  MYF86_19600 [UPK54649.1]
GT111
  MYF86_03865 [UPK55514.1]
GT119
  MYF86_02420 (FtsW) [UPK55253.1]
  MYF86_19950 (RodA) [UPK54713.1]
GT121
  MYF86_03875 [UPK55516.1]
  MYF86_15535 [UPK53890.1]
GTnc
  MYF86_10085 [UPK56640.1]
  MYF86_11055 [UPK53057.1]
CE9
  MYF86_11615 (NagA) [UPK53165.1]
CE11
  MYF86_02390 (LpxC) [UPK55247.1]
AA10+CBM73
  MYF86_06895 (GbpA) [UPK56049.1]
CBM5+GH19+CBM73
  MYF86_20170 [UPK54746.1]
CBM34+GH13
  MYF86_03580 (MalZ) [UPK55460.1]
CBM48+GH13
  MYF86_13520 (GlgX) [UPK53519.1]
  MYF86_00970 (GlgX) [UPK54995.1]
  MYF86_00965 (GlgB) [UPK54994.1]
CBM50
  MYF86_05460 [UPK55800.1]
CBM50+CBM50
  MYF86_00465 [UPK54899.1]
CBM73+GH18+CBM5
  MYF86_20135 [UPK56888.1]
CBMnc
  MYF86_04115 [UPK55557.1]